phaeogem Halopteris paniculata: 3,8-divinyl-chlorophyllide a biosynthesis II (anaerobic)
Organism: Halopteris paniculata
4 reactions and 14 genes.

- 2 H2O + 3,8-divinyl protochlorophyllide a + 2 a reduced ferredoxin [iron-sulfur] cluster + 2 ATP => chlorophyllide a2 + 2 an oxidized ferredoxin [iron-sulfur] cluster + 2 ADP + 2 phosphate in the cytosol. RXN-17485, encoded by (H_paniculata_contig66283_14503_1) or (H_paniculata_contig63163_14104_1) or (H_paniculata_contig45493_11418_1).
- ATP + protoporphyrin IX + Mg2+ + H2O => 3 H+ + Mg-protoporphyrin + phosphate + ADP in the cytosol. Mg-protoporphyrin IX magnesium-lyase, encoded by (H_paniculata_contig2125_5570_1) or (H_paniculata_contig4190_10755_1) or (H_paniculata_contig46220_11549_1) or (H_paniculata_contig1883_4693_1) or (H_paniculata_contig8089_16099_1) or (H_paniculata_contig22362_5954_1) or (H_paniculata_contig46220_11549_1 and H_paniculata_contig22362_5954_1).
- uroporphyrinogen-III + 4 H+ => 4 CO2 + coproporphyrinogen III in the cytosol. Uroporphyrinogen-III carboxy-lyase, encoded by (H_paniculata_contig12230_1422_1) or (H_paniculata_contig380_9966_1) or (H_paniculata_contig8483_16467_1) or (H_paniculata_contig7561_15547_1).
- 2 S-adenosyl-L-methionine + coproporphyrinogen III => protoporphyrinogen IX + 2 CO2 + 2 L-methionine + 2 5'-deoxyadenosine in the cytosol. coproporphyrinogen-III:S-adenosyl-L-methionine, encoded by H_paniculata_contig19897_5081_1.

Genes: H_paniculata_contig19897_5081_1, H_paniculata_contig66283_14503_1, H_paniculata_contig63163_14104_1, H_paniculata_contig45493_11418_1, H_paniculata_contig2125_5570_1, H_paniculata_contig4190_10755_1, H_paniculata_contig46220_11549_1, H_paniculata_contig1883_4693_1, H_paniculata_contig8089_16099_1, H_paniculata_contig22362_5954_1, H_paniculata_contig12230_1422_1, H_paniculata_contig380_9966_1, H_paniculata_contig8483_16467_1, H_paniculata_contig7561_15547_1